A KEGG organism pathway
Organism: Streptomyces noursei ZPM (Prokaryotes > Bacteria > Actinomycetota > Streptomyces)
Genes are placed on KEGG's reference pathway by orthology. The organism may not use every step.

Reaction sequence 1:
Step 1: UDP => dUDP. dUDP + Thioredoxin disulfide + H2O <=> Thioredoxin + UDP (R02018, EC 1.17.4.1). Catalysed by ribonucleoside-diphosphate reductase alpha chain: SAZ_12465, SAZ_28495; ribonucleoside-diphosphate reductase beta chain: SAZ_28490.
Step 2: dUDP <=> dUTP. ATP + dUDP <=> ADP + dUTP (R02331, EC 2.7.4.6). Catalysed by nucleoside-diphosphate kinase: SAZ_16710, SAZ_21590.
Step 3: dUTP => dUMP. dUTP + H2O <=> dUMP + Diphosphate (R02100, EC 3.6.1.23). Catalysed by dUTP diphosphatase: SAZ_12220.
Step 4: dUMP => dTMP. 5,10-Methylenetetrahydrofolate + dUMP + NADPH + H+ <=> Tetrahydrofolate + dTMP + NADP+ (R06613, EC 2.1.1.148). Catalysed by thymidylate synthase (FAD): SAZ_30835.
Step 5: dTMP => dTDP. ATP + dTMP <=> ADP + dTDP (R02094, EC 2.7.4.9). Catalysed by dTMP kinase: SAZ_24155.
Step 6: dTDP <=> dTTP. ATP + dTDP <=> ADP + dTTP (R02093, EC 2.7.4.6). Catalysed by nucleoside-diphosphate kinase: SAZ_16710, SAZ_21590.

Reaction sequence 2:
Step 1: UMP <=> UDP. ATP + UMP <=> ADP + UDP (R00158, EC 2.7.4.22). Catalysed by uridylate kinase: SAZ_30410.
Step 2: UDP <=> UTP. ATP + UDP <=> ADP + UTP (R00156, EC 2.7.4.6). Catalysed by nucleoside-diphosphate kinase: SAZ_16710, SAZ_21590.
Step 3: UTP => CTP. ATP + UTP + Ammonia <=> ADP + Orthophosphate + CTP (R00571, EC 6.3.4.2). Catalysed by CTP synthase: SAZ_12010. Alternatively: ATP + UTP + L-Glutamine + H2O <=> ADP + Orthophosphate + CTP + L-Glutamate (R00573, EC 6.3.4.2). Catalysed by CTP synthase: SAZ_12010.
Step 4: CTP <=> CDP. ATP + CDP <=> ADP + CTP (R00570, EC 2.7.4.6). Catalysed by nucleoside-diphosphate kinase: SAZ_16710, SAZ_21590.

Reaction sequence 3:
Step 1: ADP => dADP. dADP + Thioredoxin disulfide + H2O <=> Thioredoxin + ADP (R02017, EC 1.17.4.1). Catalysed by ribonucleoside-diphosphate reductase alpha chain: SAZ_12465, SAZ_28495; ribonucleoside-diphosphate reductase beta chain: SAZ_28490.
Step 2: dADP => dATP. ATP + dADP <=> ADP + dATP (R01137, EC 2.7.4.6). Catalysed by nucleoside-diphosphate kinase: SAZ_16710, SAZ_21590.
Step 3: New starting compound: GDP => dGDP. dGDP + Thioredoxin disulfide + H2O <=> GDP + Thioredoxin (R02019, EC 1.17.4.1). Catalysed by ribonucleoside-diphosphate reductase alpha chain: SAZ_12465, SAZ_28495; ribonucleoside-diphosphate reductase beta chain: SAZ_28490.
Step 4: dGDP => dGTP. ATP + dGDP <=> ADP + dGTP (R01857, EC 2.7.4.6). Catalysed by nucleoside-diphosphate kinase: SAZ_16710, SAZ_21590.
Step 5: New starting compound: CDP => dCDP. dCDP + Thioredoxin disulfide + H2O <=> Thioredoxin + CDP (R02024, EC 1.17.4.1). Catalysed by ribonucleoside-diphosphate reductase alpha chain: SAZ_12465, SAZ_28495; ribonucleoside-diphosphate reductase beta chain: SAZ_28490.
Step 6: dCDP <=> dCTP. ATP + dCDP <=> ADP + dCTP (R02326, EC 2.7.4.6). Catalysed by nucleoside-diphosphate kinase: SAZ_16710, SAZ_21590.
Step 7: New starting compound: UDP => dUDP. Reaction R02018 (SAZ_12465, SAZ_28495, SAZ_28490), as in step 1 of reaction sequence 1.
Step 8: dUDP <=> dUTP. Reaction R02331 (SAZ_16710, SAZ_21590), as in step 2 of reaction sequence 1.

Reaction sequence 4:
Step 1: L-Glutamine => Carbamoyl phosphate. 2 ATP + L-Glutamine + HCO3- + H2O <=> 2 ADP + Orthophosphate + L-Glutamate + Carbamoyl phosphate (R00575, EC 6.3.5.5). Catalysed by carbamoyl-phosphate synthase large subunit: SAZ_10280; carbamoyl-phosphate synthase small subunit: SAZ_10285.
Step 2: Carbamoyl phosphate => N-Carbamoyl-L-aspartate. Carbamoyl phosphate + L-Aspartate <=> Orthophosphate + N-Carbamoyl-L-aspartate (R01397, EC 2.1.3.2). Catalysed by aspartate carbamoyltransferase catalytic subunit: SAZ_10300.
Step 3: N-Carbamoyl-L-aspartate <=> (S)-Dihydroorotate. (S)-Dihydroorotate + H2O <=> N-Carbamoyl-L-aspartate (R01993, EC 3.5.2.3). Catalysed by dihydroorotase: pyrC (SAZ_10295).
Step 4: (S)-Dihydroorotate <=> Orotate. (S)-Dihydroorotate + Quinone <=> Orotate + Hydroquinone (R01868, EC 1.3.5.2). Catalysed by dihydroorotate dehydrogenase: SAZ_10275.
Step 5: Orotate + 5-Phospho-alpha-D-ribose 1-diphosphate <=> Orotidine 5'-phosphate. Orotidine 5'-phosphate + Diphosphate <=> Orotate + 5-Phospho-alpha-D-ribose 1-diphosphate (R01870, EC 2.4.2.10). Catalysed by orotate phosphoribosyltransferase: SAZ_21400.
Step 6: Orotidine 5'-phosphate => UMP. Orotidine 5'-phosphate <=> UMP + CO2 (R00965, EC 4.1.1.23). Catalysed by orotidine-5'-phosphate decarboxylase: SAZ_10270.

Reaction sequence 5 (genes listed for only part of it):
Step 1: Uracil <=> 5,6-Dihydrouracil. Reaction R00978 or R00977. No gene is listed for this step.
Step 2: 5,6-Dihydrouracil <=> 3-Ureidopropionate. 5,6-Dihydrouracil + H2O <=> 3-Ureidopropionate (R02269, EC 3.5.2.2). Catalysed by dihydropyrimidinase: SAZ_33330.
Step 3: 3-Ureidopropionate => beta-Alanine. 3-Ureidopropionate + H2O <=> beta-Alanine + CO2 + Ammonia (R00905, EC 3.5.1.6). Catalysed by beta-ureidopropionase: SAZ_33305; beta-ureidopropionase / N-carbamoyl-L-amino-acid hydrolase: SAZ_18680.
Step 4: New starting compound: Thymine <=> (R)-5,6-Dihydrothymine. Reaction R01415 or R11026. No gene is listed for this step.
Step 5: (R)-5,6-Dihydrothymine <=> (R)-3-Ureidoisobutyrate. (R)-5,6-Dihydrothymine + H2O <=> (R)-3-Ureidoisobutyrate (R03055, EC 3.5.2.2). Catalysed by dihydropyrimidinase: SAZ_33330.
Step 6: (R)-3-Ureidoisobutyrate => (R)-3-Amino-2-methylpropanoate. (R)-3-Ureidoisobutyrate + H2O <=> (R)-3-Amino-2-methylpropanoate + CO2 + Ammonia (R04666, EC 3.5.1.6). Catalysed by beta-ureidopropionase: SAZ_33305; beta-ureidopropionase / N-carbamoyl-L-amino-acid hydrolase: SAZ_18680.

Further reactions:
3-Oxopropanoate => 3-Hydroxypropanoate. 3-Hydroxypropanoate + NADP+ <=> 3-Oxopropanoate + NADPH + H+ (R09289, EC 1.1.1.-). Catalysed by 3-hydroxypropanoate dehydrogenase: SAZ_27750.
Uracil => UMP. UMP + Diphosphate <=> Uracil + 5-Phospho-alpha-D-ribose 1-diphosphate (R00966, EC 2.4.2.9). Catalysed by uracil phosphoribosyltransferase: SAZ_23435; pyrimidine operon attenuation protein / uracil phosphoribosyltransferase: SAZ_10305.
UMP => Uridine. UMP + H2O <=> Uridine + Orthophosphate (R00963, EC 3.1.3.5). Catalysed by 5'-nucleotidase: SAZ_10705, SAZ_25190; 5'-nucleotidase: SAZ_17610.
Uridine => UMP. ATP + Uridine <=> ADP + UMP (R00964, EC 2.7.1.48). Catalysed by uridine kinase: SAZ_42175.
Uridine => UMP. UTP + Uridine <=> UDP + UMP (R00967). Catalysed by uridine kinase: SAZ_42175.
Uridine => UMP. GTP + Uridine <=> GDP + UMP (R00968, EC 2.7.1.48). Catalysed by uridine kinase: SAZ_42175.
Uridine => UMP. ITP + Uridine <=> IDP + UMP (R00970). Catalysed by uridine kinase: SAZ_42175.
Uridine => Uracil. Uridine + H2O <=> Uracil + D-Ribose (R01080, EC 3.2.2.3). Catalysed by inosine/uridine nucleosidase: rihB (SAZ_36525).
Uridine => UMP. dGTP + Uridine <=> dGDP + UMP (R01880). Catalysed by uridine kinase: SAZ_42175.
Uridine => UMP. dTTP + Uridine <=> dTDP + UMP (R02097). Catalysed by uridine kinase: SAZ_42175.
Uridine => UMP. dCTP + Uridine <=> dCDP + UMP (R02327). Catalysed by uridine kinase: SAZ_42175.
Uridine => UMP. dUTP + Uridine <=> dUDP + UMP (R02332). Catalysed by uridine kinase: SAZ_42175.
dUMP => dUDP. ATP + dUMP <=> ADP + dUDP (R02098, EC 2.7.4.9). Catalysed by dTMP kinase: SAZ_24155.
dUMP => Deoxyuridine. dUMP + H2O <=> Deoxyuridine + Orthophosphate (R02102, EC 3.1.3.5). Catalysed by 5'-nucleotidase: SAZ_10705, SAZ_25190; 5'-nucleotidase: SAZ_17610.
Deoxyuridine => dUMP. ATP + Deoxyuridine <=> ADP + dUMP (R02099, EC 2.7.1.21). Catalysed by thymidine kinase: SAZ_12305.
Deoxyuridine <=> Uracil. Deoxyuridine + Orthophosphate <=> Uracil + 2-Deoxy-D-ribose 1-phosphate (R02484, EC 2.4.2.4). Catalysed by thymidine phosphorylase: SAZ_27085.
dTMP => Thymidine. dTMP + H2O <=> Thymidine + Orthophosphate (R01569, EC 3.1.3.5). Catalysed by 5'-nucleotidase: SAZ_10705, SAZ_25190; 5'-nucleotidase: SAZ_17610.
Thymidine => dTMP. ATP + Thymidine <=> ADP + dTMP (R01567, EC 2.7.1.21). Catalysed by thymidine kinase: SAZ_12305.
Thymidine <=> Thymine + 2-Deoxy-D-ribose 1-phosphate. Thymidine + Orthophosphate <=> Thymine + 2-Deoxy-D-ribose 1-phosphate (R01570, EC 2.4.2.4). Catalysed by thymidine phosphorylase: SAZ_27085.
dTTP => dTMP. dTTP + H2O <=> dTMP + Diphosphate (R11323, EC 3.6.1.-). Catalysed by nucleoside triphosphate pyrophosphatase: SAZ_27250.
UTP => UMP. UTP + H2O <=> UMP + Diphosphate (R00662, EC 3.6.1.-). Catalysed by nucleoside triphosphate pyrophosphatase: SAZ_27250.
CTP => CMP. CTP + H2O <=> CMP + Diphosphate (R00515, EC 3.6.1.-). Catalysed by nucleoside triphosphate pyrophosphatase: SAZ_27250.
Cytosine => Uracil. Cytosine + H2O <=> Uracil + Ammonia (R00974, EC 3.5.4.1). Catalysed by cytosine/creatinine deaminase: SAZ_20400; cytosine/creatinine deaminase: SAZ_20780.
Cytidine => CMP. ATP + Cytidine <=> ADP + CMP (R00513, EC 2.7.1.48). Catalysed by uridine kinase: SAZ_42175.
CMP => Cytidine. CMP + H2O <=> Cytidine + Orthophosphate (R00511, EC 3.1.3.5). Catalysed by 5'-nucleotidase: SAZ_10705, SAZ_25190; 5'-nucleotidase: SAZ_17610.
Cytidine => CMP. UTP + Cytidine <=> UDP + CMP (R00516). Catalysed by uridine kinase: SAZ_42175.
CMP <=> CDP. ATP + CMP <=> ADP + CDP (R00512, EC 2.7.4.25). Catalysed by CMP/dCMP kinase: SAZ_11945.
dCMP => Deoxycytidine. dCMP + H2O <=> Deoxycytidine + Orthophosphate (R01664, EC 3.1.3.5). Catalysed by 5'-nucleotidase: SAZ_10705, SAZ_25190; 5'-nucleotidase: SAZ_17610.
dCMP <=> dCDP. ATP + dCMP <=> ADP + dCDP (R01665, EC 2.7.4.25). Catalysed by CMP/dCMP kinase: SAZ_11945.
2'-Deoxy-5-hydroxymethylcytidine-5'-diphosphate => 2'-Deoxy-5-hydroxymethylcytidine-5'-triphosphate. 2'-Deoxy-5-hydroxymethylcytidine-5'-diphosphate + ATP <=> 2'-Deoxy-5-hydroxymethylcytidine-5'-triphosphate + ADP (R00139, EC 2.7.4.6). Catalysed by nucleoside-diphosphate kinase: SAZ_16710, SAZ_21590.
Deoxycytidine => Deoxyuridine. Deoxycytidine + H2O <=> Deoxyuridine + Ammonia (R02485, EC 3.5.4.5). Catalysed by cytidine deaminase: SAZ_27080.
dCTP => dUTP. dCTP + H2O <=> dUTP + Ammonia (R02325, EC 3.5.4.13). Catalysed by dCTP deaminase: SAZ_21490, SAZ_34665.
Cytidine => CMP. GTP + Cytidine <=> GDP + CMP (R00517, EC 2.7.1.48). Catalysed by uridine kinase: SAZ_42175.
Cytidine => CMP. dATP + Cytidine <=> dADP + CMP (R01548). Catalysed by uridine kinase: SAZ_42175.
Cytidine => Uridine. Cytidine + H2O <=> Uridine + Ammonia (R01878, EC 3.5.4.5). Catalysed by cytidine deaminase: SAZ_27080.
Cytidine => CMP. dGTP + Cytidine <=> dGDP + CMP (R02091). Catalysed by uridine kinase: SAZ_42175.
Cytidine => CMP. dCTP + Cytidine <=> dCDP + CMP (R02371). Catalysed by uridine kinase: SAZ_42175.
Cytidine => CMP. dUTP + Cytidine <=> dUDP + CMP (R02372). Catalysed by uridine kinase: SAZ_42175.
5-Methylcytosine => Thymine. 5-Methylcytosine + H2O <=> Thymine + Ammonia (R01411, EC 3.5.4.1). Catalysed by cytosine/creatinine deaminase: SAZ_20400; cytosine/creatinine deaminase: SAZ_20780.
2',3'-Cyclic UMP => 3'-UMP. 2',3'-Cyclic UMP + H2O <=> 3'-UMP (R03538, EC 3.1.4.16). Catalysed by 2',3'-cyclic-nucleotide 2'-phosphodiesterase / 3'-nucleotidase: SAZ_13760; 2',3'-cyclic-nucleotide 2'-phosphodiesterase: SAZ_39375.
3'-UMP => Uridine. 3'-UMP + H2O <=> Uridine + Orthophosphate (R01877, EC 3.1.3.6). Catalysed by 2',3'-cyclic-nucleotide 2'-phosphodiesterase / 3'-nucleotidase: SAZ_13760.
2',3'-Cyclic CMP => 3'-CMP. 2',3'-Cyclic CMP + H2O <=> 3'-CMP (R03929, EC 3.1.4.16). Catalysed by 2',3'-cyclic-nucleotide 2'-phosphodiesterase / 3'-nucleotidase: SAZ_13760; 2',3'-cyclic-nucleotide 2'-phosphodiesterase: SAZ_39375.
3'-CMP => Cytidine. 3'-CMP + H2O <=> Cytidine + Orthophosphate (R02370, EC 3.1.3.6). Catalysed by 2',3'-cyclic-nucleotide 2'-phosphodiesterase / 3'-nucleotidase: SAZ_13760.

Name of this pathway: Pyrimidine metabolism - Streptomyces noursei ZPM
KEGG pathway sall00240
Class: Metabolism > Nucleotide metabolism

Modules complete in this genome:
Pyrimidine ribonucleotide biosynthesis, UMP => UDP/UTP,CDP/CTP (M00052)
Deoxyribonucleotide biosynthesis, ADP/GDP/CDP/UDP => dATP/dGTP/dCTP/dUTP (M00053)
Pyrimidine deoxyribonucleotide biosynthesis, UDP => dTTP (M00938)
